A KEGG organism pathway
Organism: Pseudodesulfovibrio thermohalotolerans (Prokaryotes > Bacteria > Thermodesulfobacteriota > Pseudodesulfovibrio)
Genes are placed on KEGG's reference pathway by orthology. The organism may not use every step.
Only part of this genome's gene assignments is listed here.

Genes
flgA (LF599_06400): flagellar basal body P-ring formation protein FlgA [K02386]
flgB (LF599_12530): flagellar basal body rod protein FlgB [K02387]
flgC (LF599_12535): flagellar basal-body rod protein FlgC [K02388]
flgG (LF599_06395): flagellar basal-body rod protein FlgG [K02392]
flgK (LF599_03770): flagellar hook-associated protein 1 [K02396]
flgK (LF599_06425): flagellar hook-associated protein 1 [K02396]
flgM (LF599_06445): negative regulator of flagellin synthesis FlgM [K02398]
flhA (LF599_10450): flagellar biosynthesis protein FlhA [K02400]
flhB (LF599_10445): flagellar biosynthesis protein FlhB [K02401]
fliD (LF599_03760): flagellar hook-associated protein 2 [K02407]
fliD (LF599_06110): flagellar hook-associated protein 2 [K02407]
fliE (LF599_12540): flagellar hook-basal body complex protein FliE [K02408]
fliF (LF599_12545): flagellar M-ring protein FliF [K02409]
fliG (LF599_12550): flagellar motor switch protein FliG [K02410]
LF599_12560: FliI/YscN family ATPase [K02412; EC 7.4.2.8]
fliJ (LF599_16300): flagellar protein FliJ [K02413]
LF599_16025: flagellar basal body-associated FliL family protein [K02415]
fliM (LF599_09665): flagellar motor switch protein FliM [K02416]
fliN (LF599_16030): flagellar motor switch protein FliN [K02417]
fliO (LF599_16035): flagellar protein FliO/FliZ [K02418]
fliP (LF599_16040): flagellar biosynthesis protein FliP [K02419]
fliQ (LF599_16045): flagellar biosynthesis protein FliQ [K02420]
fliR (LF599_10440): flagellar biosynthesis protein FliR [K02421]
fliS (LF599_06105): flagellar secretion chaperone FliS [K02422]
LF599_06975: MotA\/TolQ\/ExbB proton channel family protein [K02556]
LF599_08805: MotA\/TolQ\/ExbB proton channel family protein [K02556]
LF599_10100: MotA\/TolQ\/ExbB proton channel family protein [K02556]
LF599_16010: MotA\/TolQ\/ExbB proton channel family protein [K02556]
LF599_06980: flagellar motor protein MotB [K02557]
LF599_08810: flagellar motor protein MotB [K02557]
LF599_08815: OmpA family protein [K02557]
LF599_16015: flagellar motor protein MotB [K02557]
LF599_16020: OmpA family protein [K02557]
rpoD (LF599_09700): RNA polymerase primary sigma factor [K03086]
rpoN (LF599_09850): RNA polymerase sigma-54 factor [K03092]

This pathway is Flagellar assembly - Pseudodesulfovibrio thermohalotolerans.
KEGG pathway pthe02040
Class: Cellular Processes > Cell motility
